L-lysine biosynthesis via DAP pathway in Acinetobacter rudis CIP 110305

Class: Amino-acid biosynthesis. Proteins placed by automatic annotation (unreviewed entries).

Sub-pathway: (S)-tetrahydrodipicolinate from L-aspartate
Step 1 of 4: aspartate kinase (EC 2.7.2.4). Genes: F945_01187 (S3N7H7)
  L-aspartate + ATP = 4-phospho-L-aspartate + ADP [RHEA:23776]
Step 2 of 4: aspartate-semialdehyde dehydrogenase (EC 1.2.1.11). Genes: asd (F945_03198, S3NU48)
  L-aspartate 4-semialdehyde + phosphate + NADP(+) = 4-phospho-L-aspartate + NADPH + H(+) [RHEA:24284]
Step 3 of 4: 4-hydroxy-tetrahydrodipicolinate synthase (EC 4.3.3.7). Genes: dapA (F945_00118, S3NTM3)
  L-aspartate 4-semialdehyde + pyruvate = (2S,4S)-4-hydroxy-2,3,4,5-tetrahydrodipicolinate + H2O + H(+) [RHEA:34171]
Step 4 of 4: 4-hydroxy-tetrahydrodipicolinate reductase (EC 1.17.1.8). Genes: dapB (F945_00073, S3NTJ3)
  (S)-2,3,4,5-tetrahydrodipicolinate + NADP(+) + H2O = (2S,4S)-4-hydroxy-2,3,4,5-tetrahydrodipicolinate + NADPH + H(+) [RHEA:35331]
  (S)-2,3,4,5-tetrahydrodipicolinate + NAD(+) + H2O = (2S,4S)-4-hydroxy-2,3,4,5-tetrahydrodipicolinate + NADH + H(+) [RHEA:35323]

Sub-pathway: LL-2,6-diaminopimelate from (S)-tetrahydrodipicolinate (succinylase route)
Step 1 of 3: 2,3,4,5-tetrahydropyridine-2,6-dicarboxylate N-succinyltransferase (EC 2.3.1.117). Genes: dapD (F945_00993, S3NC26)
  (S)-2,3,4,5-tetrahydrodipicolinate + succinyl-CoA + H2O = (S)-2-succinylamino-6-oxoheptanedioate + CoA [RHEA:17325]
Step 3 of 3: succinyl-diaminopimelate desuccinylase (EC 3.5.1.18). Genes: dapE (F945_02914, S3MTE6)
  N-succinyl-(2S,6S)-2,6-diaminopimelate + H2O = (2S,6S)-2,6-diaminopimelate + succinate [RHEA:22608]

Sub-pathway: DL-2,6-diaminopimelate from LL-2,6-diaminopimelate
Step 1 of 1: diaminopimelate epimerase (EC 5.1.1.7). Genes: dapF (F945_02549, S3MUU3)
  (2S,6S)-2,6-diaminopimelate = meso-2,6-diaminopimelate [RHEA:15393]

Sub-pathway: L-lysine from DL-2,6-diaminopimelate
Step 1 of 1: diaminopimelate decarboxylase (EC 4.1.1.20). Genes: lysA (F945_02550, S3NY06)
  meso-2,6-diaminopimelate + H(+) = L-lysine + CO2 [RHEA:15101]
